Tyrosine, Tryptophan, and Phenylalanine Metabolism in Runella limosa DSM 17973
Subsystem of EMBL GEMs Runella limosa DSM 17973, a genome-scale metabolic model of Runella limosa DSM 17973. It holds 20 reactions and 25 genes.
The model file names no subsystems; reactions are grouped by the subsystem or pathway that their identifiers have in BiGG, VMH, KEGG or MetaCyc, so a group may be only a fragment of its pathway.

1. 3-deoxy-D-arabino-heptulosonate 7-phosphate synthetase (DDPA), EC 2.5.1.54
   D-Erythrose 4-phosphate + H2O + Phosphoenolpyruvate => 2-Dehydro-3-deoxy-D-arabino-heptonate 7-phosphate + Phosphate  (cytosol)
   Genes: WP_028523777.1

2. 3-dehydroquinate synthase (DHQS), EC 4.2.3.4
   2-Dehydro-3-deoxy-D-arabino-heptonate 7-phosphate => 3-Dehydroquinate + Phosphate  (cytosol)
   Genes: WP_028522845.1 or WP_028523957.1 or WP_028526761.1

3. 3-dehydroquinate dehydratase, irreversible (DHQTi), EC 4.2.1.10
   3-Dehydroquinate => 3-Dehydroshikimate + H2O  (cytosol)
   Genes: WP_028522674.1

4. Shikimate dehydrogenase (SHK3Dr), EC 1.1.1.282
   3-Dehydroshikimate + H+ + Nicotinamide adenine dinucleotide phosphate - reduced <=> Nicotinamide adenine dinucleotide phosphate + Shikimate  (cytosol)
   Genes: WP_028523841.1

5. Shikimate kinase (SHKK), EC 2.7.1.71
   ATP + Shikimate => ADP + H+ + Shikimate 5-phosphate  (cytosol)
   Genes: WP_028526761.1

6. 3-phosphoshikimate 1-carboxyvinyltransferase (PSCVT), EC 2.5.1.19
   Phosphoenolpyruvate + Shikimate 5-phosphate <=> 5-O-(1-Carboxyvinyl)-3-phosphoshikimate + Phosphate  (cytosol)
   Genes: WP_028525158.1

7. Chorismate synthase (CHORS), EC 4.2.3.5
   5-O-(1-Carboxyvinyl)-3-phosphoshikimate => Chorismate + Phosphate  (cytosol)
   Genes: WP_028524928.1

8. Anthranilate synthase (ANS), EC 4.1.3.27
   Chorismate + L-Glutamine => Anthranilate + L-Glutamate + H+ + Pyruvate  (cytosol)
   Genes: WP_028522399.1 or WP_028524272.1 or (WP_028522399.1 and WP_028524277.1)

9. Anthranilate phosphoribosyltransferase (ANPRT), EC 2.4.2.18
   Anthranilate + 5-Phospho-alpha-D-ribose 1-diphosphate => Diphosphate + N-(5-Phospho-D-ribosyl)anthranilate  (cytosol)
   Genes: WP_028522399.1 or WP_028524272.1

10. Phosphoribosylanthranilate isomerase (irreversible) (PRAIi), EC 5.3.1.24
   N-(5-Phospho-D-ribosyl)anthranilate => 1-(2-Carboxyphenylamino)-1-deoxy-D-ribulose 5-phosphate  (cytosol)
   Genes: WP_028522519.1 or WP_028524269.1

11. Indole-3-glycerol-phosphate synthase (IGPS), EC 4.1.1.48
   1-(2-Carboxyphenylamino)-1-deoxy-D-ribulose 5-phosphate + H+ => C'-(3-Indolyl)-glycerol 3-phosphate + CO2 + H2O  (cytosol)
   Genes: WP_028524269.1 or WP_028524270.1

12. Tryptophan synthase (indoleglycerol phosphate) (TRPS1), EC 4.2.1.20
   C'-(3-Indolyl)-glycerol 3-phosphate + L-Serine => Glyceraldehyde 3-phosphate + H2O + L-Tryptophan  (cytosol)
   Genes: WP_037300818.1 or (WP_028524268.1 and WP_037300818.1) or (WP_028527221.1 and WP_037300818.1)

13. Tryptophan synthase (indoleglycerol phosphate) (TRPS3), EC 4.2.1.20
   C'-(3-Indolyl)-glycerol 3-phosphate => Glyceraldehyde 3-phosphate + Indole  (cytosol)
   Genes: WP_037300818.1

14. Tryptophan synthase (indole) (TRPS2), EC 4.2.1.20
   Indole + L-Serine => H2O + L-Tryptophan  (cytosol)
   Genes: WP_028524268.1 or WP_028527221.1

15. Phenylalanine transaminase (PHETA1), EC 2.6.1.9
   2-Oxoglutarate + L-Phenylalanine <=> L-Glutamate + Phenylpyruvate  (cytosol)
   Genes: WP_028521803.1 or WP_028522326.1 or WP_028522853.1 or WP_028525653.1 or WP_028527212.1

16. Tyrosine transaminase (TYRTA), EC 2.6.1.1, 2.6.1.5, 2.6.1.57
   2-Oxoglutarate + L-Tyrosine <=> 3-(4-Hydroxyphenyl)pyruvate + L-Glutamate  (cytosol)
   Genes: WP_028521803.1 or WP_028522326.1 or WP_028522853.1 or WP_028525653.1 or WP_028527212.1

17. Indolepyruvate ferredoxin oxidoreductase (phenylpyvurate) (IOR2b)
   Coenzyme A + Phenylpyruvate + Ferredoxin (oxidized form 4:2) <=> CO2 + H+ + Phenylacetyl-CoA + Ferredoxin (reduced form 4:2)  (cytosol)

18. Chorismate mutase (CHORM), EC 5.4.99.5
   Chorismate => Prephenate  (cytosol)
   Genes: WP_028525287.1 or WP_028525382.1

19. Prephenate dehydrogenase (PPND), EC 1.3.1.12
   Nicotinamide adenine dinucleotide + Prephenate => 3-(4-Hydroxyphenyl)pyruvate + CO2 + Nicotinamide adenine dinucleotide - reduced  (cytosol)
   Genes: WP_028525382.1 or WP_028526176.1

20. Prephenate dehydratase (PPNDH), EC 4.2.1.91
   H+ + Prephenate => CO2 + H2O + Phenylpyruvate  (cytosol)
   Genes: WP_028525287.1

Genes: WP_028522399.1, WP_028524272.1, WP_028524277.1, WP_028525287.1, WP_028525382.1, WP_028524928.1, WP_028523777.1, WP_028522845.1, WP_028523957.1, WP_028526761.1, WP_028522674.1, WP_028524269.1, WP_028524270.1, WP_028521803.1, WP_028522326.1, WP_028522853.1, WP_028525653.1, WP_028527212.1, WP_028526176.1, WP_028522519.1, WP_028525158.1, WP_028523841.1, WP_037300818.1, WP_028524268.1, WP_028527221.1